Organism: Brachypodium distachyon
Source: MapMan bin assignment (PLAZA 5.0)

Subgroup 1 (35):
- LOC100835214 (G-type lectin S-receptor-like serine/threonine-protein kinase At2g19130)
- LOC100845648 (receptor-like serine/threonine-protein kinase SD1-8)
- LOC100846257 (receptor-like serine/threonine-protein kinase SD1-8)
- LOC100839365 (G-type lectin S-receptor-like serine/threonine-protein kinase B120)
- LOC100846560 (receptor-like serine/threonine-protein kinase SD1-8)
- LOC100834878 (G-type lectin S-receptor-like serine/threonine-protein kinase At2g19130)
- Bradi3g15457
- Bradi5g23089
- LOC100829437 (receptor-like serine/threonine-protein kinase SD1-8)
- LOC100840512 (receptor-like serine/threonine-protein kinase SD1-8)
- LOC100825184 (G-type lectin S-receptor-like serine/threonine-protein kinase B120)
- LOC100845990 (receptor-like serine/threonine-protein kinase SD1-8)
- LOC100846157 (G-type lectin S-receptor-like serine/threonine-protein kinase B120)
- LOC100833904 (G-type lectin S-receptor-like serine/threonine-protein kinase At2g19130)
- LOC100835185 (G-type lectin S-receptor-like serine/threonine-protein kinase At2g19130)
- LOC100825382 (G-type lectin S-receptor-like serine/threonine-protein kinase At2g19130)
- LOC100821396 (receptor-like serine/threonine-protein kinase SD1-8)
- LOC100828872 (G-type lectin S-receptor-like serine/threonine-protein kinase SD1-13)
- LOC112271128 (receptor-like serine/threonine-protein kinase SD1-8)
- LOC100838254 (G-type lectin S-receptor-like serine/threonine-protein kinase B120)
- LOC112272461 (G-type lectin S-receptor-like serine/threonine-protein kinase B120)
- LOC100832623 (G-type lectin S-receptor-like serine/threonine-protein kinase At2g19130)
- LOC104581490 (G-type lectin S-receptor-like serine/threonine-protein kinase At2g19130)
- LOC100836965 (receptor-like serine/threonine-protein kinase SD1-8)
- LOC100824738 (G-type lectin S-receptor-like serine/threonine-protein kinase At2g19130)
- LOC100833353 (G-type lectin S-receptor-like serine/threonine-protein kinase At2g19130)
- LOC104581773 (G-type lectin S-receptor-like serine/threonine-protein kinase At2g19130)
- LOC100844425 (G-type lectin S-receptor-like serine/threonine-protein kinase B120)
- LOC100821980 (receptor-like serine/threonine-protein kinase SD1-8)
- LOC104581492 (G-type lectin S-receptor-like serine/threonine-protein kinase At2g19130)
- LOC100825085 (receptor-like serine/threonine-protein kinase SD1-8)
- Bradi4g15270
- LOC100844733 (G-type lectin S-receptor-like serine/threonine-protein kinase At1g11330)
- Bradi3g15473
- LOC100842296 (G-type lectin S-receptor-like serine/threonine-protein kinase At1g11330)

Subgroup 2 (29):
LOC100835658, LOC100839047, LOC100835185, LOC100823236, LOC100829596, LOC100824738, LOC100828304, Bradi1g38183, LOC100836294, LOC100828659, LOC104581492, LOC100828900, LOC100834425, LOC100842498, LOC100829296, LOC104582132, LOC100827464, LOC100835934, LOC100834042, LOC100825813, LOC100832626, LOC100832620, LOC100842648, LOC100844181, LOC104581490,
LOC100833353, LOC100828381, LOC100837328, LOC100834347

MapMan bin: Protein modification > phosphorylation > TKL protein kinase superfamily > G-Lectin protein kinase families
Identifier: 18.4.1.24
Parent bin: Protein modification > phosphorylation > TKL protein kinase superfamily
Child terms with annotated genes: Protein modification > phosphorylation > TKL protein kinase superfamily > G-Lectin protein kinase families > protein kinase (SD-1) (35); Protein modification > phosphorylation > TKL protein kinase superfamily > G-Lectin protein kinase families > protein kinase (SD-2) (29)
